Yersinia enterocolitica YE1
===========================

Carbohydrate-active enzymes of this genome, by CAZy family (locus or protein name [GenBank protein]).
Taxonomy ID: 630
Lineage: cellular organisms; Bacteria; Pseudomonadati; Pseudomonadota; Gammaproteobacteria; Enterobacterales; Yersiniaceae; Yersinia
Glycoside Hydrolases (GH) in 40 proteins; GlycosylTransferases (GT) in 39 proteins; Polysaccharide Lyases (PL) in 7 proteins; Carbohydrate Esterases (CE) in 3 proteins; Carbohydrate-Binding Modules (CBM) in 9 proteins

GH1 (4): BFS78_14800 [AOF36032.1]; BFS78_14235 [AOF35934.1]; BFS78_16350 [AOF36293.1]; BFS78_15035 [AOF36074.1]
GH3 (2): BFS78_02920 [AOF34074.1]; BFS78_13020 [AOF35722.1]
GH4 (2): BFS78_05315 [AOF34464.1]; BFS78_01235 [AOF33791.1]
GH8 (1): BFS78_00585 [AOF37158.1]
GH13 (3): BFS78_02410 [AOF33990.1]; BFS78_20740 [AOF37009.1]; BFS78_09525 [AOF35160.1]
GH23 (7): BFS78_03830 [AOF34223.1]; BFS78_05080 [AOF34428.1]; BFS78_18215 [AOF36603.1]; BFS78_16135 [AOF36258.1]; BFS78_22380 [AOF37650.1]; BFS78_10540 [AOF37335.1]; BFS78_06320 [AOF34638.1]
GH23+CBM50+CBM50 (1): BFS78_16610 [AOF36336.1]
GH24 (4): BFS78_11620 [AOF35495.1]; BFS78_09685 [AOF35179.1]; BFS78_04970 [AOF34408.1]; BFS78_06585 [AOF34685.1]
GH28 (1): BFS78_20455 [AOF36957.1]
GH32 (2): BFS78_18395 [AOF36632.1]; BFS78_12870 [AOF35700.1]
GH73 (1): BFS78_09195 [AOF35107.1]
GH77 (1): BFS78_01020 [AOF33751.1]
GH102 (1): BFS78_16940 [AOF36385.1]
GH103 (2): BFS78_10260 [AOF35271.1]; BFS78_15110 [AOF36088.1]
GH171 (1): BFS78_02930 [AOF34076.1]
GH186 (1): BFS78_13260 (MdoG) [AOF35765.1]
GHnc (1): BFS78_13095 [AOF35737.1]
GT2 (9): BFS78_13255 [AOF35764.1]; BFS78_08175 [AOF34941.1]; BFS78_00575 (BcsA) [AOF33679.1]; BFS78_08180 [AOF37298.1]; BFS78_20920 [AOF37040.1]; BFS78_10645 (fragment) [AOF37336.1]; BFS78_01325 [AOF33806.1]; BFS78_05870 [AOF34559.1]; BFS78_12325 [AOF35611.1]
GT4 (5): BFS78_18445 (fragment) [AOF37463.1]; BFS78_05885 (fragment) [AOF37253.1]; BFS78_08205 [AOF34946.1]; BFS78_05900 [AOF34563.1]; BFS78_05880 [AOF34560.1]
GT5 (1): BFS78_00965 [AOF37165.1]
GT9 (4): BFS78_01320 [AOF33805.1]; BFS78_18495 [AOF36646.1]; BFS78_20910 [AOF37038.1]; BFS78_20905 [AOF37037.1]
GT19 (1): BFS78_16775 [AOF36359.1]
GT26 (1): BFS78_20370 [AOF36943.1]
GT28 (1): BFS78_17825 [AOF36539.1]
GT30 (1): BFS78_20915 [AOF37039.1]
GT35 (2): BFS78_00970 [AOF33742.1]; BFS78_01015 [AOF33750.1]
GT51 (4): BFS78_17565 [AOF36493.1]; BFS78_02615 [AOF34028.1]; BFS78_01135 [AOF33774.1]; BFS78_15965 [AOF36227.1]
GT56 (1): BFS78_20380 [AOF36945.1]
GT83 (1): BFS78_10660 [AOF35342.1]
GT84+GH189+GH94 (1): BFS78_05325 [AOF34466.1]
GT119 (2): BFS78_17830 [AOF36540.1]; BFS78_06955 [AOF34739.1]
GT120 (1): BFS78_20375 [AOF36944.1]
GT121 (2): BFS78_18490 [AOF36645.1]; BFS78_12880 [AOF35702.1]
GTnc (2): BFS78_08240 [AOF37299.1]; BFS78_18425 [AOF36637.1]
PL2 (2): BFS78_00610 [AOF33684.1]; BFS78_10455 [AOF35306.1]
PL17 (1): BFS78_18775 [AOF36690.1]
PL22 (1): BFS78_10400 [AOF35296.1]
PL38 (3): BFS78_07770 [AOF34870.1]; BFS78_18745 [AOF36684.1]; BFS78_18770 [AOF36689.1]
CE8 (1): BFS78_18410 [AOF36634.1]
CE9 (1): BFS78_07100 [AOF34757.1]
CE11 (1): BFS78_17795 [AOF36534.1]
CBM32 (1): BFS78_00615 [AOF33685.1]
CBM34+GH13 (1): BFS78_05425 [AOF34483.1]
CBM48+GH13 (2): BFS78_00955 [AOF33740.1]; BFS78_00950 [AOF33739.1]
CBM50 (3): BFS78_09995 [AOF35224.1]; BFS78_04180 [AOF34282.1]; BFS78_10155 [AOF37330.1]
CBM50+CBM50 (1): BFS78_19180 [AOF36761.1]